MapMan bin: Cell cycle organisation > DNA replication > maturation > auxiliary factor (JHS1/DNA2)
Species: Erigeron canadensis
Database: MapMan bin assignment (PLAZA 5.0)
Identifier: 13.2.4.4
Parent bin: Cell cycle organisation > DNA replication > maturation

Genes assigned to this bin (1):
- ECA234G1924
